Antigen processing and presentation (SBML model, repository biomodels-net/path2models)

Organism: Homo sapiens
Annotated as: KEGG hsa04612, GO:0019885, GO:0019886, GO:0042591

Model of “Antigen processing and presentation” in “Homo sapiens (human)”
Original Entry
KGML comment: “Creation date: May 20, 2010 10:50:29 +0900 (JST)”
KGML version was: 0.71

Compartments: Antigen processing and presentation (size 1)

Species
- CD74: symbol qual_CD74; KEGG hsa:972; GeneID 972; OMIM:142790; Ensembl ENSG00000019582; UniProt P04233 CD74; hgnc HGNC:1697. Original Kegg Entry Description for “CD74, DHLAG, FLJ98970, HLADG, II, Ia-GAMMA”: CD74 molecule, major histocompatibility complex, class II invariant chain
- HLA-DM: symbol qual_HLADM; KEGG hsa:3108; KEGG hsa:3109; GeneID 3108; GeneID 3109; OMIM:142855; OMIM:142856; Ensembl ENSG00000204257; Ensembl ENSG00000242574. Original Kegg Entry Description for “HLA-DMA, D6S222E, DMA, HLADM, RING6”: major histocompatibility complex, class II, DM alpha Description for “HLA-DMB, D6S221E, RING7”: major histocompatibility complex, class II, DM beta
- NFY: symbol qual_NFY; KEGG hsa:4800; KEGG hsa:4801; KEGG hsa:4802; GeneID 4800; GeneID 4801; GeneID 4802; OMIM:189903; OMIM:189904. Original Kegg Entry Description for “NFYA, CBF-A, CBF-B, FLJ11236, HAP2, NF-YA”: nuclear transcription factor Y, alpha Description for “NFYB, CBF-A, CBF-B, HAP3, NF-YB”: nuclear transcription factor Y, beta Description for “NFYC, CBF-C, CBFC, DKFZp667G242, FLJ45775, H1TF2A, HAP5, HSM, NF-YC”: nuclear transcription factor Y, gamma
- RFX: symbol qual_RFX; KEGG hsa:5993; KEGG hsa:5994; KEGG hsa:8625; GeneID 5993; GeneID 5994; GeneID 8625; OMIM:601863; OMIM:601861. Original Kegg Entry Description for “RFX5”: regulatory factor X, 5 (influences HLA class II expression) Description for “RFXAP”: regulatory factor X-associated protein Description for “RFXANK, ANKRA1, BLS, F14150_1, MGC138628, RFX-B”: regulatory factor X-associated ankyrin-containing protein
- CREB1: symbol qual_CREB1; KEGG hsa:1385; GeneID 1385; OMIM:123810; Ensembl ENSG00000118260; UniProt P16220 CREB1; UniProt Q53X93; UniProt Q5U0J5; hgnc HGNC:2345. Original Kegg Entry Description for “CREB1, CREB, MGC9284”: cAMP responsive element binding protein 1
- CIITA: symbol qual_CIITA; KEGG hsa:4261; GeneID 4261; OMIM:600005; Ensembl ENSG00000179583; UniProt P33076 CIITA; UniProt Q66X48; hgnc HGNC:7067. Original Kegg Entry Description for “CIITA, C2TA, CIITAIV, MHC2TA, NLRA”: class II, major histocompatibility complex, transactivator
- CTS: symbol qual_CTS; KEGG hsa:1508; KEGG hsa:1514; KEGG hsa:1520; GeneID 1508; GeneID 1514; GeneID 1520; OMIM:116810; OMIM:116880. Original Kegg Entry Description for “CTSB, APPS, CPSB”: cathepsin B (EC:3.4.22.1) Description for “CTSL1, CATL, CTSL, FLJ31037, MEP”: cathepsin L1 Description for “CTSS, FLJ50259, MGC3886”: cathepsin S (EC:3.4.22.27)
- LGMN: symbol qual_LGMN; KEGG hsa:5641; GeneID 5641; OMIM:602620; Ensembl ENSG00000100600; UniProt Q99538 LGMN; UniProt Q53XC6; UniProt Q96CY7; hgnc HGNC:9472. Original Kegg Entry Description for “LGMN, AEP, LGMN1, PRSC1”: legumain (EC:3.4.22.34)
- CTSB: symbol qual_CTSB; KEGG hsa:1508; GeneID 1508; OMIM:116810; Ensembl ENSG00000164733; UniProt P07858 CTSB; hgnc HGNC:2527; EC 3.4.22.1. Original Kegg Entry Description for “CTSB, APPS, CPSB”: cathepsin B (EC:3.4.22.1)
- IFI30: symbol qual_IFI30; KEGG hsa:10437; GeneID 10437; OMIM:604664; Ensembl ENSG00000216490; UniProt P13284 IFI30; hgnc HGNC:5398. Original Kegg Entry Description for “IFI30, GILT, IFI-30, IP30, MGC32056”: interferon, gamma-inducible protein 30
- CD4: symbol qual_CD4; KEGG hsa:920; GeneID 920; OMIM:186940; Ensembl ENSG00000010610; UniProt P01730 CD4; UniProt B4DT49; UniProt B0AZV7; hgnc HGNC:1678. Original Kegg Entry Description for “CD4, CD4mut”: CD4 molecule
- KLRC4: symbol qual_KLRC4; KEGG hsa:115653; KEGG hsa:3802; KEGG hsa:3803; KEGG hsa:3804; KEGG hsa:3805; KEGG hsa:3806; KEGG hsa:3808; KEGG hsa:3809. Original Kegg Entry Description for “KIR3DL3, CD158Z, KIR3DL7, KIR44, KIRC1”: killer cell immunoglobulin-like receptor, three domains, long cytoplasmic tail, 3 Description for “KIR2DL1, CD158A, KIR-K64, KIR221, NKAT, NKAT1, p58.1”: killer cell immunoglobulin-like receptor, two domains, long cytoplasmic tail, 1 Description for “KIR2DL2, CD158B1, CD158b, NKAT6, p58.2”: killer cell immunoglobulin-like receptor, two domains, long cytoplasmic tail, 2 Description for “KIR2DL3, CD158B2, CD158b, GL183, KIR-023GB, KIR-K7b, KIR-K7c, KIRCL23, MGC129943, NKAT, NKAT2, NKAT2A, NKAT2B, p58”: killer cell immu
- CD8: symbol qual_CD8; KEGG hsa:925; KEGG hsa:926; GeneID 925; GeneID 926; OMIM:186910; OMIM:186730; Ensembl ENSG00000153563; Ensembl ENSG00000172116. Original Kegg Entry Description for “CD8A, CD8, Leu2, MAL, p32”: CD8a molecule Description for “CD8B, CD8B1, LEU2, LY3, LYT3, MGC119115, P37”: CD8b molecule
- TAPBP: symbol qual_TAPBP; KEGG hsa:6892; GeneID 6892; OMIM:601962; Ensembl ENSG00000231925; UniProt O15533 TAPBP; UniProt B2ZUA4 TAPBP; UniProt E9PGM2 TAPBP; hgnc HGNC:11566. Original Kegg Entry Description for “TAPBP, NGS17, TAPA, TPN, TPSN”: TAP binding protein (tapasin)
- CALR: symbol qual_CALR; KEGG hsa:811; GeneID 811; OMIM:109091; Ensembl ENSG00000179218; UniProt P27797 CALR; hgnc HGNC:1455. Original Kegg Entry Description for “CALR, CRT, FLJ26680, RO, SSA, cC1qR”: calreticulin
- PDIA3: symbol qual_PDIA3; KEGG hsa:2923; GeneID 2923; OMIM:602046; Ensembl ENSG00000167004; UniProt P30101 PDIA3; hgnc HGNC:4606; EC 5.3.4.1. Original Kegg Entry Description for “PDIA3, ER60, ERp57, ERp60, ERp61, GRP57, GRP58, HsT17083, P58, PI-PLC”: protein disulfide isomerase family A, member 3 (EC:5.3.4.1)
- B2M: symbol qual_B2M; KEGG hsa:567; GeneID 567; OMIM:109700; Ensembl ENSG00000166710; UniProt P61769 B2M; hgnc HGNC:914. Original Kegg Entry Description for “B2M”: beta-2-microglobulin
- HLA-: symbol qual_HLA; KEGG hsa:3105; KEGG hsa:3106; KEGG hsa:3107; KEGG hsa:3133; KEGG hsa:3134; KEGG hsa:3135; KEGG hsa:652614; GeneID 3105. Original Kegg Entry Description for “HLA-A, FLJ26655, HLAA”: major histocompatibility complex, class I, A Description for “HLA-B, AS, HLAB, MGC111087, SPDA1”: major histocompatibility complex, class I, B Description for “HLA-C, D6S204, FLJ27082, HLA-JY3, HLC-C, PSORS1”: major histocompatibility complex, class I, C Description for “HLA-E, DKFZp686P19218, EA1.2, EA2.1, HLA-6.2, MHC, QA1”: major histocompatibility complex, class I, E Description for “HLA-F, CDA12, HLA-5.4, HLA-CDA12, HLAF”: major histocompatibility complex, class I, F Description for “HLA-G, MHC-G”: major histocompatibility compl
- HLA-D: symbol qual_HLAD; KEGG hsa:100133583; KEGG hsa:3108; KEGG hsa:3109; KEGG hsa:3111; KEGG hsa:3112; KEGG hsa:3113; KEGG hsa:3115; KEGG hsa:3117. Original Kegg Entry Description for “HLA-DMA, D6S222E, DMA, HLADM, RING6”: major histocompatibility complex, class II, DM alpha Description for “HLA-DMB, D6S221E, RING7”: major histocompatibility complex, class II, DM beta Description for “HLA-DOA, HLA-DNA, HLA-DZA, HLADZ”: major histocompatibility complex, class II, DO alpha Description for “HLA-DOB, DOB, FLJ57033”: major histocompatibility complex, class II, DO beta Description for “HLA-DPA1, DP(W3), DP(W4), HLA-DP1A, HLADP, HLASB, PLT1”: major histocompatibility complex, class II, DP alpha 1 Description for “HLA-DPB1, DPB1, FLJ57621, FLJ610
- TAP: symbol qual_TAP; KEGG hsa:6890; KEGG hsa:6891; GeneID 6890; GeneID 6891; OMIM:170260; OMIM:170261; Ensembl ENSG00000168394; Ensembl ENSG00000204267. Original Kegg Entry Description for “TAP1, ABC17, ABCB2, APT1, D6S114E, FLJ26666, FLJ41500, PSF-1, PSF1, RING4, TAP1*0102N, TAP1N”: transporter 1, ATP-binding cassette, sub-family B (MDR/TAP) Description for “TAP2, ABC18, ABCB3, APT2, D6S217E, PSF2, RING11”: transporter 2, ATP-binding cassette, sub-family B (MDR/TAP)
- CANX: symbol qual_CANX; KEGG hsa:821; GeneID 821; OMIM:114217; Ensembl ENSG00000127022; UniProt P27824 CANX; hgnc HGNC:1473. Original Kegg Entry Description for “CANX, CNX, FLJ26570, IP90, P90”: calnexin
- HSPA5: symbol qual_HSPA5; KEGG hsa:3309; GeneID 3309; OMIM:138120; Ensembl ENSG00000044574; UniProt P11021 HSPA5; hgnc HGNC:5238. Original Kegg Entry Description for “HSPA5, BIP, FLJ26106, GRP78, MIF2”: heat shock 70kDa protein 5 (glucose-regulated protein, 78kDa)
- HSP90A: symbol qual_HSP90A; KEGG hsa:3320; KEGG hsa:3326; GeneID 3320; GeneID 3326; OMIM:140571; OMIM:140572; Ensembl ENSG00000080824; Ensembl ENSG00000096384. Original Kegg Entry Description for “HSP90AA1, FLJ31884, HSP86, HSP89A, HSP90A, HSP90N, HSPC1, HSPCA, HSPCAL1, HSPCAL4, HSPN, Hsp89, Hsp90, LAP2”: heat shock protein 90kDa alpha (cytosolic), class A member 1 Description for “HSP90AB1, D6S182, FLJ26984, HSP90-BETA, HSP90B, HSPC2, HSPCB”: heat shock protein 90kDa alpha (cytosolic), class B member 1
- HSPA: symbol qual_HSPA; KEGG hsa:3303; KEGG hsa:3304; KEGG hsa:3305; KEGG hsa:3306; KEGG hsa:3308; KEGG hsa:3310; KEGG hsa:3312; GeneID 3303. Original Kegg Entry Description for “HSPA1A, FLJ54303, FLJ54370, FLJ54392, FLJ54408, FLJ75127, HSP70-1, HSP70-1A, HSP70I, HSP72, HSPA1, HSPA1B”: heat shock 70kDa protein 1A Description for “HSPA1B, FLJ54328, HSP70-1B, HSP70-2, HSPA1A”: heat shock 70kDa protein 1B Description for “HSPA1L, HSP70-1L, HSP70-HOM, HSP70T, hum70t”: heat shock 70kDa protein 1-like Description for “HSPA2, HSP70-2, HSP70-3”: heat shock 70kDa protein 2 Description for “HSPA4, APG-2, HS24/P52, HSPH2, MGC131852, RY, hsp70, hsp70RY”: heat shock 70kDa protein 4 Description for “HSPA6”: heat shock 70kDa protein 6 (HSP70B') De
- PSME: symbol qual_PSME; KEGG hsa:10197; KEGG hsa:5720; KEGG hsa:5721; GeneID 10197; GeneID 5720; GeneID 5721; OMIM:605129; OMIM:600654. Original Kegg Entry Description for “PSME3, Ki, PA28-gamma, PA28G, REG-GAMMA”: proteasome (prosome, macropain) activator subunit 3 (PA28 gamma; Ki) Description for “PSME1, IFI5111, MGC8628, PA28A, PA28alpha, REGalpha”: proteasome (prosome, macropain) activator subunit 1 (PA28 alpha) Description for “PSME2, PA28B, PA28beta, REGbeta”: proteasome (prosome, macropain) activator subunit 2 (PA28 beta)
- TNF: symbol qual_TNF; KEGG hsa:7124; GeneID 7124; OMIM:191160; Ensembl ENSG00000232810; UniProt P01375 TNF; UniProt C1K3N5; UniProt Q5STB3; hgnc HGNC:11892. Original Kegg Entry Description for “TNF, DIF, TNF-alpha, TNFA, TNFSF2”: tumor necrosis factor
- IFNG: symbol qual_IFNG; KEGG hsa:3458; GeneID 3458; OMIM:147570; Ensembl ENSG00000111537; UniProt P01579 IFNG; hgnc HGNC:5438. Original Kegg Entry Description for “IFNG, IFG, IFI”: interferon, gamma
- Proteasome: symbol qual_Proteasome; KEGG hsa03050; GO:0000502. Original Kegg Entry Proteasome - Homo sapiens (human)
- T cell receptor signaling pathway: symbol qual_T_cell_receptor_signaling_pathway; KEGG hsa04660; GO:0050852. Original Kegg Entry T cell receptor signaling pathway - Homo sapiens (human)
- Natural killer cell mediated cytotoxicity: symbol qual_Natural_killer_cell_mediated_cytotoxicity; KEGG hsa04650; GO:0042267. Original Kegg Entry Natural killer cell mediated cytotoxicity - Homo sapiens (human)

Logical rules
- HLA-: 
   inputs: HLA- (regulates)
- HLA-: 
   inputs: HLA- (regulates)
- HLA-: 
   inputs: HLA- (regulates)
- HLA-: 
   inputs: HLA- (regulates)
- HLA-D: 
   inputs: HLA-D (regulates)
- HLA-D: 
   inputs: HLA-D (regulates)
- CD74: 
   inputs: CD74 (regulates)
- CD74: 
   inputs: CD74 (regulates)
- CD74: 
   inputs: CD74 (regulates)
- PSME: 
   inputs: IFNG (activates)
- PSME: 
   inputs: TNF (activates)
- RFX: 
   inputs: CIITA (activates)
- CREB1: 
   inputs: CIITA (activates)
- NFY: 
   inputs: CIITA (activates)
- KLRC4: 
   inputs: HLA- (activates)
- HLA-: 
   inputs: CD8 (regulates)
- HLA-D: 
   inputs: CD4 (regulates)
- CD74: 
   inputs: HLA-DM (activates)
- CD74: 
   inputs: CTS (activates)
- CD74: 
   inputs: LGMN (activates)
- HLA-: 
   inputs: TAPBP (regulates)
- TAP: 
   inputs: TAPBP (regulates)